# Bacterial secretion system - Chitinophaga caeni
KEGG pathway cbae03070
Organism: Chitinophaga caeni (Prokaryotes > Bacteria > Bacteroidota > Chitinophaga)
Projected from a reference pathway through KEGG orthologs, so not all of it need apply to this organism.
Class: Environmental Information Processing > Membrane transport

[Genes]
- COR50_00845: hypothetical protein [K12340]
- COR50_01020: transporter [K12340]
- COR50_01505: hypothetical protein [K12340]
- COR50_02660: hypothetical protein [K12340]
- COR50_02850: transporter [K12340]
- COR50_04710: transporter [K12340]
- COR50_06375: transporter [K12340]
- COR50_06980: transporter [K12340]
- COR50_11960: transporter [K12340]
- COR50_18695: hypothetical protein [K12340]
- COR50_12210: protein translocase subunit SecDF [K12257]
- secE (COR50_10170): preprotein translocase subunit SecE [K03073]
- COR50_13540: preprotein translocase subunit SecG [K03075]
- COR50_09825: preprotein translocase subunit SecY [K03076]
- yajC (COR50_12175): preprotein translocase subunit YajC [K03210]
- COR50_21995: membrane protein insertase YidC [K03217]
- secA (COR50_01810): preprotein translocase subunit SecA [K03070; EC 7.4.2.8]
- COR50_13830: signal recognition particle-docking protein FtsY [K03110]
- COR50_08185: signal recognition particle protein [K03106; EC 3.6.5.4]
- COR50_08210: twin-arginine translocase TatA/TatE family subunit [K03116]
- tatC (COR50_03520): twin-arginine translocase subunit TatC [K03118]
